Organism: Vanilla planifolia
Source: MapMan bin assignment (PLAZA 5.0)

Genes assigned to this bin (1):
- HPP92_002525

MapMan bin: Cell cycle organisation > organelle division > plastid division > peptidoglycan system > UDP-N-acetylmuramic acid pentapeptide formation > enzyme MurC
Identifier: 13.6.1.8.2.1
Parent bin: Cell cycle organisation > organelle division > plastid division > peptidoglycan system > UDP-N-acetylmuramic acid pentapeptide formation
